MapMan bin: Protein biosynthesis > ribosome biogenesis > small ribosomal subunit (SSU) > SSU proteome > component uS14
Species: Lotus japonicus
Database: MapMan bin assignment (MapMan store resource 543)
Identifier: 17.1.3.1.19
Parent bin: Protein biosynthesis > ribosome biogenesis > small ribosomal subunit (SSU) > SSU proteome

Genes assigned to this bin (1):
- lotjagi2g1v0460600_lc
